Pathway: Porphyrin metabolism - Methanolobus sp. ZRKC1
KEGG pathway mezk00860
Organism: Methanolobus sp. ZRKC1
Projected from a reference pathway through KEGG orthologs, so not all of it need apply to this organism.
Only part of this genome's gene assignments is listed here.
Class: Metabolism > Metabolism of cofactors and vitamins

[Reactions]
Sirohydrochlorin => Cobalt-sirohydrochlorin. Sirohydrochlorin + Cobalt ion <=> Cobalt-sirohydrochlorin + 2 H+ (R05807, EC 4.99.1.3). Catalysed by sirohydrochlorin cobalto/nickelchelatase: cfbA (V7O59_00880).
L-Glutamyl-tRNA(Glu) => (S)-4-Amino-5-oxopentanoate. L-Glutamyl-tRNA(Glu) + NADPH + H+ <=> (S)-4-Amino-5-oxopentanoate + tRNA(Glu) + NADP+ (R04109, EC 1.2.1.70). Catalysed by glutamyl-tRNA reductase: hemA (V7O59_02010).
Sirohydrochlorin => Nickel-sirohydrochlorin. Sirohydrochlorin + Nickel(2+) <=> Nickel-sirohydrochlorin + 2 H+ (R11626, EC 4.99.1.11). Catalysed by sirohydrochlorin cobalto/nickelchelatase: cfbA.
